Other glycan degradation - Enterococcus casseliflavus
KEGG pathway ecas00511
Organism: Enterococcus casseliflavus (Prokaryotes > Bacteria > Bacilli > Enterococcus)
The steps and any description are KEGG's general ones. This genome's genes are matched to them by orthology.
Class: Metabolism > Glycan biosynthesis and metabolism

Genes
* ECBG_00299: hypothetical protein [K01190; EC 3.2.1.23]
* ECBG_03026: hypothetical protein [K12111; EC 3.2.1.23]
* ECBG_02433: hypothetical protein [K12373; EC 3.2.1.52]
* ECBG_02437: hypothetical protein [K12373; EC 3.2.1.52]
* ECBG_00034: hypothetical protein [K01191; EC 3.2.1.24]
* ECBG_00268: hypothetical protein [K01191; EC 3.2.1.24]
* ECBG_00381: glycosyl hydrolase [K01191; EC 3.2.1.24]
* ECBG_02444: hypothetical protein [K01191; EC 3.2.1.24]
* ECBG_02435: hypothetical protein [K01206; EC 3.2.1.51]
* ECBG_02440: hypothetical protein [K01206; EC 3.2.1.51]
* ECBG_02617: hypothetical protein [K01206; EC 3.2.1.51]
* ECBG_01597: N4-(beta-N-acetylglucosaminyl)-L-asparaginase [K01444; EC 3.5.1.26]
